Pyridoxine 5'-phosphate biosynthesis in Planktosalinus lacus

Class: Cofactor biosynthesis. Proteins placed by automatic annotation (unreviewed entries).

Sub-pathway: pyridoxine 5'-phosphate from D-erythrose 4-phosphate
Step 3 of 5: phosphoserine transaminase (EC 2.6.1.52). Genes: serC (GCM10011312_15970, A0A8J2VAG6)
  O-phospho-L-serine + 2-oxoglutarate = 3-phosphooxypyruvate + L-glutamate [RHEA:14329]
  4-(phosphooxy)-L-threonine + 2-oxoglutarate = (R)-3-hydroxy-2-oxo-4-phosphooxybutanoate + L-glutamate [RHEA:16573]
Step 5 of 5: pyridoxine 5'-phosphate synthase (EC 2.6.99.2). Genes: pdxJ (GCM10011312_26430, A0A8J2Y9X8)
  3-amino-2-oxopropyl phosphate + 1-deoxy-D-xylulose 5-phosphate = pyridoxine 5'-phosphate + phosphate + 2 H2O + H(+) [RHEA:15265]
